Organism: Zea mays CML52
Source: MaizeGDB_E2P2_CML52 E2P2 pathway table (computationally predicted pathway/genome database)

Reactions in order:
1. coniferyl alcohol + acetyl-CoA => coniferyl acetate + coenzyme A (EC 2.3.1.224)
   enzyme: acetyl-CoA-benzylalcohol acetyltransferase, encoded by Zm00019ab250280
2. coniferyl acetate + NADPH => isoeugenol + acetate + NADP+ (EC 1.1.1.319)
   no enzyme is linked to this step in the database
3. coniferyl acetate + NADPH => eugenol + acetate + NADP+ (EC 1.1.1.318)
   enzyme: eugenol synthase, encoded by Zm00019ab058370, Zm00019ab327490
   follows step 1

Genes (3): Zm00019ab250280, Zm00019ab058370, Zm00019ab327490

The pathway described above is: eugenol and isoeugenol biosynthesis

Identifier: PWY-5859
Pathway class: Cinnamate Biosynthesis
Linked pathways: coniferyl alcohol -> phenylpropanoid biosynthesis
Evidence in the reference record: computational

Summary (from the reference record of this pathway):
Eugenol and isoeugenol are scent volatiles of the phenylpropene type that plants emit as attractants and in defense. The phenylpropenes have a phenyl ring with a propenyl side chain derived from coumaryl, coniferyl and sinapyl alcohol which precursors of the lignin biosynthetic pathway [PMID 17912370]. Eugenol has been in the forefront of the spice trade since ancient times, the food-preserving and analgesic properties of eugenol-rich clove has led discoveries of new nations and trade routes. The characteristic scent of basil plant is due to the volatile eugenol, produced by the enzyme eugenol synthase [PMID 17912370]. The antimicrobial properties of neutrophils are shown to be inhibited by eugenol [PMID 18215676]. Different plants emit them in combinations of varying amounts which imparts the distinctive aromas of flowers, in Clarkia the flowers emit an equal mixture of eugenol and isogenol giving them strong scents [PMID 18208524] and in Petunia the flowers emit more isoeugenol and small amounts of eugenol having odor similar to freshly cut herbs. The emission of these scent volatiles are diurnal in Petunia, the maximum being at midnight [PMID 17241449].
